EMBL GEMs Nitrosomonas ureae Nm10: Pyruvate metabolism
Organism: Nitrosomonas ureae Nm10
8 reactions and 6 genes.
The model file names no subsystems; reactions are grouped by the subsystem or pathway that their identifiers have in BiGG, VMH, KEGG or MetaCyc, so a group may be only a fragment of its pathway.

1. Acetate kinase, EC 2.7.2.15
   Acetate + ATP <=> Acetyl phosphate + ADP  (cytosol)
   Genes: WP_082632964.1

2. Acetyl-CoA synthetase, EC 6.2.1.1
   Acetate + ATP + CoA => Acetyl-CoA + AMP + Diphosphate  (cytosol)
   Genes: WP_062557604.1

3. Aldose reductase (acetol)
   Acetol + H+ + NADPH => (S)-Propane-1,2-diol + NADP+  (cytosol)
   Genes: WP_062557533.1

4. D-Lactaldehyde NAD+ oxidoreductase (glutathione-formylating)
   Reduced glutathione + D-Lactaldehyde + NAD+ <=> H+ + (R)-S-Lactoylglutathione + NADH  (cytosol)
   Genes: WP_062557993.1

5. D-lactate dehydrogenase, EC 1.1.1.28
   D-Lactate + NAD+ <=> H+ + NADH + Pyruvate  (cytosol)
   Genes: WP_062558670.1

6. Oxaloacetate decarboxylase, EC 4.1.1.3
   H+ + Oxaloacetate => CO2 + Pyruvate  (cytosol)
   Genes: WP_062558906.1

7. Alcohol dehydrogenase  reverse rxn  acetaldehyde   ethanol, EC 1.1.1.71
   Acetaldehyde + H+ + NADH => Ethanol + NAD+  (cytosol)
   Genes: WP_062557533.1

8. Alcohol dehydrogenase (ethanol), EC 1.1.1.71
   Ethanol + NAD+ <=> Acetaldehyde + H+ + NADH  (cytosol)
   Genes: WP_062557533.1 or WP_062557993.1